Cyanoamino acid metabolism - Wolinella succinogenes
KEGG pathway wsu00460
Organism: Wolinella succinogenes (Prokaryotes > Bacteria > Campylobacterota > Wolinella)
Genes are placed on KEGG's reference pathway by orthology. The organism may not use every step.
Class: Metabolism > Metabolism of other amino acids

Reactions:
- L-Asparagine => L-Aspartate. L-Asparagine + H2O <=> L-Aspartate + Ammonia (R00485, EC 3.5.1.1). Catalysed by L-asparaginase: ansB (WS0660), WS0724.
- Glycine <=> L-Serine. 5,10-Methylenetetrahydrofolate + Glycine + H2O <=> Tetrahydrofolate + L-Serine (R00945, EC 2.1.2.1). Catalysed by glycine hydroxymethyltransferase: GLYA3 (WS0085).

Compounds on the reference map, across all species:
Ammonia; Glycine; L-Aspartate; L-Serine; L-Phenylalanine; L-Tyrosine; L-Cysteine; L-Asparagine; L-Valine; Glutamate; L-Isoleucine; Formamide; Mandelonitrile; Prunasin; Hydrogen cyanide; Alanine; Linamarin; 3-Cyano-L-alanine; Acetone cyanohydrin; N-Hydroxy-L-tyrosine; (E)-2-Methylpropanal oxime; (S)-4-Hydroxymandelonitrile; (E)-4-Hydroxyphenylacetaldoxime; Dhurrin; 3-Aminopropiononitrile; gamma-Glutamyl-beta-cyanoalanine; alpha-Aminopropiononitrile; gamma-Amino-gamma-cyanobutanoate; gamma-Glutamyl-beta-aminopropiononitrile; Amygdalin; Lotaustralin; N,N-Dihydroxy-L-tyrosine; Phenylacetonitrile; (Z)-Phenylacetaldehyde oxime; (2R)-2-Hydroxy-2-methylbutanenitrile; (E)-2-Methylbutanal oxime; N-Hydroxy-L-phenylalanine; (E)-Phenylacetaldoxime; N,N-Dihydroxy-L-phenylalanine; N-Hydroxy-L-isoleucine; N,N-Dihydroxy-L-isoleucine; (Z)-2-Methylbutanal oxime; N-Hydroxy-L-valine; N,N-Dihydroxy-L-valine; (Z)-2-Methylpropanal oxime

Related pathways:
- Alanine, aspartate and glutamate metabolism; Glycine, serine and threonine metabolism; Cysteine and methionine metabolism; Valine, leucine and isoleucine biosynthesis; Tyrosine metabolism; Phenylalanine metabolism; beta-Alanine metabolism; Selenocompound metabolism; D-Amino acid metabolism; Glutathione metabolism; Nitrogen metabolism
